Organism: Atlantibacter hermannii NBRC 105704. Proteins placed by automatic annotation (unreviewed entries).

Sub-pathway: 1,4-dihydroxy-2-naphthoate from chorismate
Step 1 of 7: isochorismate synthase (EC 5.4.4.2). Genes: menF (EH105704_01_07180, H5UXS5)
  chorismate = isochorismate [RHEA:18985]
Step 2 of 7: 2-succinyl-5-enolpyruvyl-6-hydroxy-3-cyclohexene-1-carboxylic-acid synthase (EC 2.2.1.9). Genes: menD (EH105704_01_07170, H5UXS4)
  isochorismate + 2-oxoglutarate + H(+) = 5-enolpyruvoyl-6-hydroxy-2-succinyl-cyclohex-3-ene-1-carboxylate + CO2 [RHEA:25593]
Step 3 of 7: 2-succinyl-6-hydroxy-2,4-cyclohexadiene-1-carboxylate synthase (EC 4.2.99.20). Genes: menH (EH105704_01_07160, H5UXS3)
  5-enolpyruvoyl-6-hydroxy-2-succinyl-cyclohex-3-ene-1-carboxylate = (1R,6R)-6-hydroxy-2-succinyl-cyclohexa-2,4-diene-1-carboxylate + pyruvate [RHEA:25597]
Step 4 of 7: o-succinylbenzoate synthase (EC 4.2.1.113). Genes: menC (EH105704_01_07140, H5UXS1)
  (1R,6R)-6-hydroxy-2-succinyl-cyclohexa-2,4-diene-1-carboxylate = 2-succinylbenzoate + H2O [RHEA:10196]
Step 6 of 7: 1,4-dihydroxy-2-naphthoyl-CoA synthase (EC 4.1.3.36). Genes: menB (EH105704_01_07150, H5UXS2)
  2-succinylbenzoyl-CoA + H(+) = 1,4-dihydroxy-2-naphthoyl-CoA + H2O [RHEA:26562]
Step 7 of 7: 1,4-dihydroxy-2-naphthoyl-CoA hydrolase (EC 3.1.2.28). Genes: ydiI (EH105704_01_00500, H5UYP1)
  1,4-dihydroxy-2-naphthoyl-CoA + H2O = 1,4-dihydroxy-2-naphthoate + CoA + H(+) [RHEA:26309]

Pathway: 1,4-dihydroxy-2-naphthoate biosynthesis (quinol/quinone metabolism) in Atlantibacter hermannii NBRC 105704.
